Organism: Erigeron canadensis
Source: MapMan bin assignment (PLAZA 5.0)

Genes assigned to this bin (2):
- ECA240G1730
- ECA246G0678

MapMan bin: Cytoskeleton organisation > nuclear dynamics > nuclear shape determination > CRWN-interacting protein (KAKU4)
Identifier: 20.4.3.2
Parent bin: Cytoskeleton organisation > nuclear dynamics > nuclear shape determination
